Organism: Petunia axillaris
Source: MapMan bin assignment (PLAZA 5.0)

Genes assigned to this bin (1):
- Peaxi162Scf00050g01211

MapMan bin: Coenzyme metabolism > tetrapyrrol biosynthesis > heme biosynthesis and modification > phytochromobilin synthase
Identifier: 7.12.5.3
Parent bin: Coenzyme metabolism > tetrapyrrol biosynthesis > heme biosynthesis and modification
